Pathway: Base excision repair - Protaetiibacter intestinalis
KEGG pathway lyd03410
Organism: Protaetiibacter intestinalis (Prokaryotes > Bacteria > Actinomycetota > Protaetiibacter)
Genes are placed on KEGG's reference pathway by orthology. The organism may not use every step.
Class: Genetic Information Processing > Replication and repair

Genes
- D7I47_11180: uracil-DNA glycosylase [K03648; EC 3.2.2.27]
- D7I47_11765: A/G-specific adenine glycosylase [K03575; EC 3.2.2.31]
- D7I47_14525: DNA-3-methyladenine glycosylase [K03652; EC 3.2.2.21]
- D7I47_10055: bifunctional DNA-formamidopyrimidine glycosylase/DNA-(apurinic or apyrimidinic site) lyase [K10563; EC 3.2.2.23, 4.2.99.18]
- D7I47_11760: Fpg/Nei family DNA glycosylase [K10563; EC 3.2.2.23, 4.2.99.18]
- D7I47_01380: Fpg/Nei family DNA glycosylase [K05522; EC 3.2.2.-, 4.2.99.18]
- D7I47_04545: Fpg/Nei family DNA glycosylase [K05522; EC 3.2.2.-, 4.2.99.18]
- D7I47_11975: DNA-3-methyladenine glycosylase 2 family protein [K13529; EC 3.2.2.21]
- D7I47_11440: DNA-3-methyladenine glycosylase I [K01246; EC 3.2.2.20]
- xth (D7I47_05495): exodeoxyribonuclease III [K01142; EC 3.1.11.2]
- D7I47_08500: exodeoxyribonuclease III [K01142; EC 3.1.11.2]
- polA (D7I47_12960): DNA polymerase I [K02335; EC 2.7.7.7]
- ligA (D7I47_10465): NAD-dependent DNA ligase LigA [K01972; EC 6.5.1.2]
